# Phytohormone action > abscisic acid > perception and signalling > signal transducer (SDIR1)

Organism: Cucumis sativus
Source: MapMan bin assignment (MapMan store resource 536)

Genes assigned to this bin (1):
- csav3_6g001260

Identifier: 11.1.2.5
Parent bin: Phytohormone action > abscisic acid > perception and signalling
